Aminoacyl-tRNA biosynthesis - Streptomyces collinus
KEGG pathway sci00970
Organism: Streptomyces collinus (Prokaryotes > Bacteria > Actinomycetota > Streptomyces)
The steps and any description are KEGG's general ones. This genome's genes are matched to them by orthology.
Only part of this genome's gene assignments is listed here.
Class: Genetic Information Processing > Translation

## Reactions
L-Tyrosine => L-Tyrosyl-tRNA(Tyr). ATP + L-Tyrosine + tRNA(Tyr) <=> AMP + Diphosphate + L-Tyrosyl-tRNA(Tyr) (R02918, EC 6.1.1.1). Catalysed by tyrosyl-tRNA synthetase: B446_09425.
L-Alanine => L-Alanyl-tRNA. ATP + L-Alanine + tRNA(Ala) <=> AMP + Diphosphate + L-Alanyl-tRNA (R03038, EC 6.1.1.7). Catalysed by alanyl-tRNA synthetase: alaS (B446_07745).
L-Arginine => L-Arginyl-tRNA(Arg). ATP + L-Arginine + tRNA(Arg) <=> AMP + Diphosphate + L-Arginyl-tRNA(Arg) (R03646, EC 6.1.1.19). Catalysed by arginyl-tRNA synthetase: argS (B446_21090), B446_25085.
L-Asparaginyl-tRNA(Asn) => L-Aspartyl-tRNA(Asn). L-Asparaginyl-tRNA(Asn) + L-Glutamate + Orthophosphate + ADP <=> L-Aspartyl-tRNA(Asn) + L-Glutamine + ATP + H2O (R04212, EC 6.3.5.6). Catalysed by aspartyl-tRNA(Asn)/glutamyl-tRNA(Gln) amidotransferase subunit A: B446_14870, gatA (B446_25795); aspartyl-tRNA(Asn)/glutamyl-tRNA(Gln) amidotransferase subunit B: gatB (B446_25805); aspartyl-tRNA(Asn)/glutamyl-tRNA(Gln) amidotransferase subunit C: gatC (B446_25790).
L-Cysteine => L-Cysteinyl-tRNA(Cys). ATP + L-Cysteine + tRNA(Cys) <=> AMP + Diphosphate + L-Cysteinyl-tRNA(Cys) (R03650, EC 6.1.1.16). Catalysed by cysteinyl-tRNA synthetase: cysS (B446_17685).
Glutaminyl-tRNA => L-Glutamyl-tRNA(Gln). Glutaminyl-tRNA + L-Glutamate + Orthophosphate + ADP <=> L-Glutamyl-tRNA(Gln) + L-Glutamine + ATP + H2O (R03905, EC 6.3.5.7). Catalysed by aspartyl-tRNA(Asn)/glutamyl-tRNA(Gln) amidotransferase subunit A: B446_14870, gatA; aspartyl-tRNA(Asn)/glutamyl-tRNA(Gln) amidotransferase subunit B: gatB; aspartyl-tRNA(Asn)/glutamyl-tRNA(Gln) amidotransferase subunit C: gatC.
Glycine => Glycyl-tRNA(Gly). ATP + Glycine + tRNA(Gly) <=> AMP + Diphosphate + Glycyl-tRNA(Gly) (R03654, EC 6.1.1.14). Catalysed by glycyl-tRNA synthetase: B446_12875.
L-Histidine => L-Histidyl-tRNA(His). ATP + L-Histidine + tRNA(His) <=> AMP + Diphosphate + L-Histidyl-tRNA(His) (R03655, EC 6.1.1.21). Catalysed by histidyl-tRNA synthetase: hisS (B446_07780).
L-Isoleucine => L-Isoleucyl-tRNA(Ile). ATP + L-Isoleucine + tRNA(Ile) <=> AMP + Diphosphate + L-Isoleucyl-tRNA(Ile) (R03656, EC 6.1.1.5). Catalysed by isoleucyl-tRNA synthetase: ileS (B446_10890).
L-Leucine => L-Leucyl-tRNA. ATP + L-Leucine + tRNA(Leu) <=> AMP + Diphosphate + L-Leucyl-tRNA (R03657, EC 6.1.1.4). Catalysed by leucyl-tRNA synthetase: leuS (B446_13535).
L-Lysine => L-Lysyl-tRNA. ATP + L-Lysine + tRNA(Lys) <=> AMP + Diphosphate + L-Lysyl-tRNA (R03658, EC 6.1.1.6). Catalysed by lysyl-tRNA synthetase, class I: lysK (B446_21095); lysyl-tRNA synthetase, class II: B446_11380, B446_20730, B446_21175, lysS (B446_31890).
L-Methionine => L-Methionyl-tRNA. ATP + L-Methionine + tRNA(Met) <=> AMP + Diphosphate + L-Methionyl-tRNA (R03659, EC 6.1.1.10). Catalysed by methionyl-tRNA synthetase: B446_19585, B446_19590, B446_31495.
L-Methionyl-tRNA + 10-Formyltetrahydrofolate <=> Tetrahydrofolate + N-Formylmethionyl-tRNA (R03940, EC 2.1.2.9). Catalysed by methionyl-tRNA formyltransferase: fmt (B446_07610).
L-Phenylalanine => L-Phenylalanyl-tRNA(Phe). ATP + L-Phenylalanine + tRNA(Phe) <=> AMP + Diphosphate + L-Phenylalanyl-tRNA(Phe) (R03660, EC 6.1.1.20). Catalysed by phenylalanyl-tRNA synthetase alpha chain: pheS (B446_08270); phenylalanyl-tRNA synthetase beta chain: pheT (B446_08265).
L-Proline => L-Prolyl-tRNA(Pro). ATP + L-Proline + tRNA(Pro) <=> AMP + Diphosphate + L-Prolyl-tRNA(Pro) (R03661, EC 6.1.1.15). Catalysed by prolyl-tRNA synthetase: B446_26665.
L-Serine => L-Seryl-tRNA(Ser). ATP + L-Serine + tRNA(Ser) <=> AMP + Diphosphate + L-Seryl-tRNA(Ser) (R03662, EC 6.1.1.11). Catalysed by seryl-tRNA synthetase: B446_18805, B446_27905.
L-Threonine => L-Threonyl-tRNA(Thr). ATP + L-Threonine + tRNA(Thr) <=> AMP + Diphosphate + L-Threonyl-tRNA(Thr) (R03663, EC 6.1.1.3). Catalysed by threonyl-tRNA synthetase: thrS (B446_07900).
L-Tryptophan => L-Tryptophanyl-tRNA(Trp). ATP + L-Tryptophan + tRNA(Trp) <=> AMP + Diphosphate + L-Tryptophanyl-tRNA(Trp) (R03664, EC 6.1.1.2). Catalysed by tryptophanyl-tRNA synthetase: B446_20970, B446_22715.
L-Valine => L-Valyl-tRNA(Val). ATP + L-Valine + tRNA(Val) <=> AMP + Diphosphate + L-Valyl-tRNA(Val) (R03665, EC 6.1.1.9). Catalysed by valyl-tRNA synthetase: valS (B446_13855).
L-Aspartate => L-Aspartyl-tRNA(Asp). tRNA(Asp) + L-Aspartate + ATP <=> L-Aspartyl-tRNA(Asp) + Diphosphate + AMP (R05577, EC 6.1.1.12). Catalysed by aspartyl-tRNA synthetase: aspS (B446_19565).
L-Glutamate => L-Glutamyl-tRNA(Glu). tRNA(Glu) + L-Glutamate + ATP <=> L-Glutamyl-tRNA(Glu) + Diphosphate + AMP (R05578, EC 6.1.1.17). Catalysed by glutamyl-tRNA synthetase: gltX (B446_26055).
L-Serine => L-Seryl-tRNA(Sec). ATP + L-Serine + tRNA(Sec) <=> AMP + Diphosphate + L-Seryl-tRNA(Sec) (R08218, EC 6.1.1.11). Catalysed by seryl-tRNA synthetase: B446_18805, B446_27905.
L-Seryl-tRNA(Sec) => L-Selenocysteinyl-tRNA(Sec). L-Seryl-tRNA(Sec) + Selenophosphoric acid <=> L-Selenocysteinyl-tRNA(Sec) + Orthophosphate (R08219, EC 2.9.1.1). Catalysed by L-seryl-tRNA(Ser) seleniumtransferase: B446_03830.

## Other genes on the map
B446_t35322: tRNA-Ala [K14218]
B446_t35324: tRNA-Ala [K14218]
B446_t35348: tRNA-Ala [K14218]
B446_t35386: tRNA-Ala [K14218]
B446_t35330: tRNA-Arg [K14219]
B446_t35350: tRNA-Arg [K14219]
B446_t35376: tRNA-Arg [K14219]
B446_t35412: tRNA-Arg [K14219]
B446_t35316: tRNA-Asn [K14220]
B446_t35318: tRNA-Asn [K14220]
B446_t35292: tRNA-Asp [K14221]
B446_t35360: tRNA-Asp [K14221]
B446_t35364: tRNA-Asp [K14221]
B446_t35300: tRNA-Cys [K14222]
B446_t35342: tRNA-Cys [K14222]
B446_t35346: tRNA-Gln [K14223]
B446_t35414: tRNA-Gln [K14223]
B446_t35420: tRNA-Gln [K14223]
B446_t35358: tRNA-Glu [K14224]
B446_t35416: tRNA-Glu [K14224]
B446_t35418: tRNA-Glu [K14224]
B446_t35422: tRNA-Glu [K14224]
B446_t35298: tRNA-Gly [K14225]
B446_t35328: tRNA-Gly [K14225]
B446_t35366: tRNA-Gly [K14225]
B446_t35368: tRNA-Gly [K14225]
B446_t35370: tRNA-Gly [K14225]
B446_t35390: tRNA-Gly [K14225]
B446_t35332: tRNA-His [K14226]
B446_t35384: tRNA-Ile [K14227]
B446_t35308: tRNA-Leu [K14228]
B446_t35310: tRNA-Leu [K14228]
B446_t35340: tRNA-Leu [K14228]
B446_t35344: tRNA-Leu [K14228]
B446_t35388: tRNA-Leu [K14228]
B446_t35428: tRNA-Leu [K14228]
B446_t35334: tRNA-Lys [K14229]
B446_t35336: tRNA-Lys [K14229]
B446_t35338: tRNA-Lys [K14229]
B446_t35356: tRNA-Lys [K14229]
B446_t35314: tRNA-Met [K14230]
B446_t35354: tRNA-Met [K14230]
B446_t35400: tRNA-Met [K14230]
B446_t35406: tRNA-Met [K14230]
B446_t35408: tRNA-Met [K14230]
B446_t35362: tRNA-Phe [K14231]
B446_t35326: tRNA-Pro [K14232]
B446_t35392: tRNA-Pro [K14232]
B446_t35430: tRNA-Pro [K14232]
B446_t35432: tRNA-Pro [K14232]
B446_t35434: tRNA-Pro [K14232]
B446_t35372: tRNA-Ser [K14233]
B446_t35374: tRNA-Ser [K14233]
B446_t35378: tRNA-Ser [K14233]
B446_t35380: tRNA-Ser [K14233]
B446_t35382: tRNA-Ser [K14233]
B446_t35352: tRNA-Thr [K14234]
B446_t35394: tRNA-Thr [K14234]
B446_t35398: tRNA-Thr [K14234]
B446_t35424: tRNA-Thr [K14234]
B446_t35402: tRNA-Trp [K14235]
B446_t35396: tRNA-Tyr [K14236]
B446_t35294: tRNA-Val [K14237]
B446_t35296: tRNA-Val [K14237]
B446_t35302: tRNA-Val [K14237]
B446_t35304: tRNA-Val [K14237]
B446_t35306: tRNA-Val [K14237]
B446_t35312: tRNA-Val [K14237]
